Glycine, serine, alanine, and threonine metabolism in Lachnospiraceae nov ERR2221263
Subsystem of AGORA2 Lachnospiraceae nov ERR2221263, a genome-scale metabolic model of Lachnospiraceae nov ERR2221263, version 2.01. It holds 11 reactions and 12 genes.
Reactions are grouped by the subsystem they have in other AGORA2 strains.

1. aspartate kinase, irreversible (ASPKi)
   L-aspartate + ATP -> 4-Phospho-L-aspartate + ADP  (cytoplasm)
   Genes: ERR2221263.contigs.RAST.CDS.719

2. aspartate-semialdehyde dehydrogenase (ASAD), EC 1.2.1.11
   L-Aspartate 4-semialdehyde + Nicotinamide adenine dinucleotide phosphate + hydrogenphosphate <-> 4-Phospho-L-aspartate + proton + Nicotinamide adenine dinucleotide phosphate - reduced  (cytoplasm)
   Genes: ERR2221263.contigs.RAST.CDS.537
   MetaNetX MNXR832

3. homoserine dehydrogenase (NADH) (HSDx), EC 1.1.1.3
   L-homoserine + Nicotinamide adenine dinucleotide <-> L-Aspartate 4-semialdehyde + proton + Nicotinamide adenine dinucleotide - reduced  (cytoplasm)
   Genes: ERR2221263.contigs.RAST.CDS.718
   MetaNetX MNXR3044

4. homoserine dehydrogenase (NADPH) (HSDy), EC 1.1.1.3
   L-homoserine + Nicotinamide adenine dinucleotide phosphate <-> L-Aspartate 4-semialdehyde + proton + Nicotinamide adenine dinucleotide phosphate - reduced  (cytoplasm)
   Genes: ERR2221263.contigs.RAST.CDS.718
   MetaNetX MNXR3045

5. homoserine kinase (HSK), EC 2.7.1.39
   ATP + L-homoserine -> ADP + proton + O-phosphonato-L-homoserine(2-)  (cytoplasm)
   Genes: ERR2221263.contigs.RAST.CDS.364
   Rhea 13988; KEGG R01771; MetaNetX MNXR100737

6. Threonine Synthase (THRS), EC 4.2.3.1
   Water + O-phosphonato-L-homoserine(2-) -> hydrogenphosphate + L-threonine  (cytoplasm)
   Genes: ERR2221263.contigs.RAST.CDS.1617
   KEGG R01466; MetaNetX MNXR104846

7. L-Threonine Deaminase (THRD_L), EC 4.3.1.19
   L-threonine -> 2-Oxobutanoate + Ammonium  (cytoplasm)
   Genes: ERR2221263.contigs.RAST.CDS.1493
   KEGG R00996; MetaNetX MNXR104714

8. 3-Phospho-D-glycerateNAD+ 2-oxidoreductase (PGCDr), EC 1.1.1.95
   3-Phospho-D-glycerate + Nicotinamide adenine dinucleotide <-> 3-phosphonatooxypyruvate(3-) + proton + Nicotinamide adenine dinucleotide - reduced  (cytoplasm)
   Genes: ERR2221263.contigs.RAST.CDS.527 or ERR2221263.contigs.RAST.CDS.124 or ERR2221263.contigs.RAST.CDS.1657 or ERR2221263.contigs.RAST.CDS.1586
   MetaNetX MNXR4184

9. Phosphoserine Transaminase (PSERT), EC 2.6.1.52
   3-phosphonatooxypyruvate(3-) + L-glutamate -> 2-Oxoglutarate + O-Phospho-L-serine  (cytoplasm)
   Genes: ERR2221263.contigs.RAST.CDS.526
   Rhea 14332; KEGG R04173; MetaNetX MNXR103225

10. Phosphoserine Phosphatase (L-Serine) (PSP_L), EC 3.1.3.3
   Water + O-Phospho-L-serine -> hydrogenphosphate + L-serine  (cytoplasm)
   Genes: ERR2221263.contigs.RAST.CDS.364
   Rhea 21211; KEGG R00582; MetaNetX MNXR103260

11. Glycine Hydroxymethyltransferase, Reversible (GHMT2r), EC 2.1.2.1
   L-serine + 5,6,7,8-Tetrahydrofolate <-> Glycine + Water + 5,10-Methylenetetrahydrofolate  (cytoplasm)
   Genes: ERR2221263.contigs.RAST.CDS.518
   Rhea 15484; KEGG R00945; MetaNetX MNXR100142